A KEGG organism pathway
Organism: Trichosurus vulpecula (common brushtail) (Eukaryotes > Animals > Mammals > other Metatheria)
Derived from the reference map by orthology, which does not show that the pathway is active here.

## Interactions and regulation (reference wiring, genes placed by orthology)
Key: -> activation, -| inhibition, => induced expression, =| repressed expression, --- binding, -+- dissociation, ..> indirect effect, -/- lost interaction, ... state change.
RPTOR --- MTOR
MTOR --- MLST8
the complex of RPTOR + MTOR + MLST8 -| the complex of ULK2/118833034 [ULK2] + ATG13/118828019 [ATG13] + ATG101 (phosphorylation)
the complex of RPTOR + MTOR + MLST8 -> 118832729 [IGBP1]/118847620 [IGBP1]
118832729 [IGBP1]/118847620 [IGBP1] -> PPP2CA/PPP2CB/118853918 [PPP2C]
PPP2CA/PPP2CB/118853918 [PPP2C] -| the complex of ULK2/118833034 [ULK2] + ATG13/118828019 [ATG13] + ATG101 (dephosphorylation)
ULK2/118833034 [ULK2] -> ATG13/118828019 [ATG13]
ATG13/118828019 [ATG13] --- ATG101
PIK3C3 -> 1-Phosphatidyl-D-myo-inositol (phosphorylation)
ATG10 -> ATG12
ATG5 --- ATG12
ATG16L1 --- the complex of ATG12 + ATG5
the complex of ATG16L1 + ATG12 + ATG5 -> GABARAPL2 group (GABARAPL2, GABARAPL1, GABARAP, 118856789 [GABARAP], 118859117 [GABARAP]) (indirect effect)
the complex of ATG16L1 + ATG12 + ATG5 -> ATG3
ATG3 -> GABARAPL2 group
ATG4D/ATG4B/ATG4C -> GABARAPL2 group
ATG4D/ATG4B/ATG4C -| the complex of GABARAPL2 group + Phosphatidylethanolamine
ATG7 -> ATG12; GABARAPL2 group

## Genes
PIK3C3 (118857205): phosphatidylinositol 3-kinase [K00914; EC 2.7.1.137]
PPP2CA (118841913): (RefSeq) serine/threonine-protein phosphatase 2A catalytic subunit alpha isoform [K04382; EC 3.1.3.16]
PPP2CB (118853145): (RefSeq) serine/threonine-protein phosphatase 2A catalytic subunit beta isoform [K04382; EC 3.1.3.16]
118853918: serine/threonine-protein phosphatase 2A catalytic subunit beta isoform-like [K04382; EC 3.1.3.16]
MTOR (118835837): serine/threonine-protein kinase mTOR [K07203; EC 2.7.11.1]
RPTOR (118845851): regulatory associated protein of mTOR [K07204]
MLST8 (118831829): target of rapamycin complex subunit LST8 [K08266]
118833034: serine/threonine-protein kinase ULK2 [K08269; EC 2.7.11.1]
ULK2 (118856137): serine/threonine-protein kinase ULK2 [K08269; EC 2.7.11.1]
118828019: autophagy-related protein 13 [K08331]
ATG13 (118853171): autophagy-related protein 13 [K08331]
PIK3R4 (118850612): phosphoinositide-3-kinase, regulatory subunit 4 [K08333; EC 2.7.11.1]
BECN1 (118847487): beclin [K08334]
ATG12 (118832975): ubiquitin-like protein ATG12 [K08336]
ATG7 (118830960): ubiquitin-like modifier-activating enzyme ATG7 [K08337]
ATG5 (118857284): autophagy-related protein 5 [K08339]
GABARAPL2 (118843025): GABA(A) receptor-associated protein [K08341]
GABARAPL1 (118851707): GABA(A) receptor-associated protein [K08341]
GABARAP (118856694): GABA(A) receptor-associated protein [K08341]
118856789: GABA(A) receptor-associated protein [K08341]
118859117: GABA(A) receptor-associated protein [K08341]
ATG4D (118827893): cysteine protease ATG4 [K08342; EC 3.4.22.-]
ATG4B (118847971): cysteine protease ATG4 [K08342; EC 3.4.22.-]
ATG4C (118848633): cysteine protease ATG4 [K08342; EC 3.4.22.-]
ATG3 (118837406): ubiquitin-like-conjugating enzyme ATG3 [K08343]
118832729: immunoglobulin-binding protein 1-like [K17606]
118847620: immunoglobulin-binding protein 1-like [K17606]
ATG10 (118834919): ubiquitin-like-conjugating enzyme ATG10 [K17888]
ATG16L1 (118856465): autophagy-related protein 16-1 [K17890]
ATG2B (118841449): autophagy-related protein 2 [K17906]
ATG2A (118853391): autophagy-related protein 2 [K17906]
ATG9A (118849098): autophagy-related protein 9 [K17907]
ATG9B (118849744): autophagy-related protein 9 [K17907]
WIPI2 (118833821): autophagy-related protein 18 [K17908]
WIPI1 (118845997): autophagy-related protein 18 [K17908]
ATG101 (118852390): autophagy-related protein 101 [K19730]

Name of this pathway: Autophagy - other - Trichosurus vulpecula (common brushtail)
KEGG pathway tvp04136
Class: Cellular Processes > Transport and catabolism
